Organism: Shimia gijangensis. Proteins placed by automatic annotation (unreviewed entries).

Sub-pathway: UDP from UMP (UMPK route)
Step 1 of 1: UMP kinase (EC 2.7.4.22). Genes: pyrH (SAMN05444000_106169, A0A1M6HVU0)
  UMP + ATP = UDP + ADP [RHEA:24400]

Sub-pathway: CTP from UDP
Step 2 of 2: CTP synthase (glutamine hydrolyzing) (EC 6.3.4.2). Genes: pyrG (SAMN05444000_10357, A0A1M6DZY9)
  UTP + L-glutamine + ATP + H2O = CTP + L-glutamate + ADP + phosphate + 2 H(+) [RHEA:26426]
  UTP + NH4(+) + ATP = CTP + ADP + phosphate + 2 H(+) [RHEA:16597]
  L-glutamine + H2O = L-glutamate + NH4(+) [RHEA:15889]

Pathway: CTP biosynthesis via de novo pathway (pyrimidine metabolism) in Shimia gijangensis.
